A KEGG organism pathway
Organism: Sander lucioperca (pikeperch) (Eukaryotes > Animals > Fishes > other Teleostei)
Genes are placed on KEGG's reference pathway by orthology. The organism may not use every step.

## Reactions
- 3-Methyl-2-oxobutanoic acid => L-Valine. L-Valine + 2-Oxoglutarate <=> 3-Methyl-2-oxobutanoic acid + L-Glutamate (R01214, EC 2.6.1.42). Catalysed by branched-chain amino acid aminotransferase: bcat1 (116054781), bcat2 (116063826).
- (S)-3-Methyl-2-oxopentanoic acid => L-Isoleucine. L-Isoleucine + 2-Oxoglutarate <=> (S)-3-Methyl-2-oxopentanoic acid + L-Glutamate (R02199, EC 2.6.1.42). Catalysed by branched-chain amino acid aminotransferase: bcat1, bcat2.
- L-Threonine => 2-Oxobutanoate. L-Threonine <=> 2-Oxobutanoate + Ammonia (R00996, EC 4.3.1.19). Catalysed by threonine dehydratase: 116039427; L-serine/L-threonine ammonia-lyase: sdsl (116042531), 116054482.
- L-Leucine <=> 4-Methyl-2-oxopentanoate. L-Leucine + 2-Oxoglutarate <=> 4-Methyl-2-oxopentanoate + L-Glutamate (R01090, EC 2.6.1.42). Catalysed by branched-chain amino acid aminotransferase: bcat1, bcat2.

This pathway is Valine, leucine and isoleucine biosynthesis - Sander lucioperca (pikeperch).
KEGG pathway sluc00290
Class: Metabolism > Amino acid metabolism
